Organism: Solanum lycopersicum
Source: MapMan bin assignment (MapMan store resource 539)

Genes assigned to this bin (1):
- Solyc11g039880

MapMan bin: Protein translocation > nucleus > nuclear pore complex (NPC) > inner ring > scaffold nucleoporin (NUP188)
Identifier: 23.5.1.2.2
Parent bin: Protein translocation > nucleus > nuclear pore complex (NPC) > inner ring
